L-threonine degradation via oxydo-reductase pathway in Streptomyces gilvosporeus

Class: Amino-acid degradation. Proteins placed by automatic annotation (unreviewed entries).

Sub-pathway: glycine from L-threonine
Step 1 of 2: L-threonine 3-dehydrogenase (EC 1.1.1.103). Genes: tdh (B1H19_07150, A0A1V0TMW3)
  L-threonine + NAD(+) = (2S)-2-amino-3-oxobutanoate + NADH + H(+) [RHEA:13161]
Step 2 of 2: glycine C-acetyltransferase (EC 2.3.1.29). Genes: kbl (B1H19_07145, A0A1V0TM37)
  glycine + acetyl-CoA = (2S)-2-amino-3-oxobutanoate + CoA [RHEA:20736]
